ecModel (Yeast-Species-GEMs, ec_Eremothecium_sinecaudum_GEM): Steroid biosynthesis (part 2 of 2)
Organism: Eremothecium sinecaudum
225 reactions and 19 genes.

117. TAG lipase (1-16:0, 2-18:1, 3-16:1), lipid particle (No3)
   4.3862e-09 prot_A0A0X8HV47 [cytoplasm] + pmet_r_3281 [lipid particle] => H+ [lipid particle] + palmitoleate [lipid particle] + diglyceride (1-16:0, 2-18:1) [lipid particle]
   Genes: TGL3 [A0A0X8HV47_9SACH]

118. TAG lipase (1-16:0, 2-18:1, 3-18:0), lipid particle (arm)
   triglyceride (1-16:0, 2-18:1, 3-18:0) + H2O => pmet_r_3282  (lipid particle)
   Genes: LDH1 [A0A120K287_9SACH] or TGL4 [A0A0X8HT89_9SACH] or TGL3 [A0A0X8HV47_9SACH] or TGL5 [YOR081C]

119. TAG lipase (1-16:0, 2-18:1, 3-18:0), lipid particle (No1)
   4.3862e-09 prot_A0A120K287 [cytoplasm] + pmet_r_3282 [lipid particle] => H+ [lipid particle] + stearate [lipid particle] + diglyceride (1-16:0, 2-18:1) [lipid particle]
   Genes: LDH1 [A0A120K287_9SACH]

120. TAG lipase (1-16:0, 2-18:1, 3-18:0), lipid particle (No2)
   4.3862e-09 prot_A0A0X8HT89 [cytoplasm] + pmet_r_3282 [lipid particle] => H+ [lipid particle] + stearate [lipid particle] + diglyceride (1-16:0, 2-18:1) [lipid particle]
   Genes: TGL4 [A0A0X8HT89_9SACH]

121. TAG lipase (1-16:0, 2-18:1, 3-18:0), lipid particle (No3)
   4.3862e-09 prot_A0A0X8HV47 [cytoplasm] + pmet_r_3282 [lipid particle] => H+ [lipid particle] + stearate [lipid particle] + diglyceride (1-16:0, 2-18:1) [lipid particle]
   Genes: TGL3 [A0A0X8HV47_9SACH]

122. TAG lipase (1-16:0, 2-18:1, 3-18:1), lipid particle (arm)
   triglyceride (1-16:0, 2-18:1, 3-18:1) + H2O => pmet_r_3283  (lipid particle)
   Genes: LDH1 [A0A120K287_9SACH] or TGL4 [A0A0X8HT89_9SACH] or TGL3 [A0A0X8HV47_9SACH] or TGL5 [YOR081C]

123. TAG lipase (1-16:0, 2-18:1, 3-18:1), lipid particle (No1)
   4.3862e-09 prot_A0A120K287 [cytoplasm] + pmet_r_3283 [lipid particle] => H+ [lipid particle] + oleate [lipid particle] + diglyceride (1-16:0, 2-18:1) [lipid particle]
   Genes: LDH1 [A0A120K287_9SACH]

124. TAG lipase (1-16:0, 2-18:1, 3-18:1), lipid particle (No2)
   4.3862e-09 prot_A0A0X8HT89 [cytoplasm] + pmet_r_3283 [lipid particle] => H+ [lipid particle] + oleate [lipid particle] + diglyceride (1-16:0, 2-18:1) [lipid particle]
   Genes: TGL4 [A0A0X8HT89_9SACH]

125. TAG lipase (1-16:0, 2-18:1, 3-18:1), lipid particle (No3)
   4.3862e-09 prot_A0A0X8HV47 [cytoplasm] + pmet_r_3283 [lipid particle] => H+ [lipid particle] + oleate [lipid particle] + diglyceride (1-16:0, 2-18:1) [lipid particle]
   Genes: TGL3 [A0A0X8HV47_9SACH]

126. TAG lipase (1-16:1, 2-18:1, 3-16:0), lipid particle (arm)
   triglyceride (1-16:1, 2-18:1, 3-16:0) + H2O => pmet_r_3284  (lipid particle)
   Genes: LDH1 [A0A120K287_9SACH] or TGL4 [A0A0X8HT89_9SACH] or TGL3 [A0A0X8HV47_9SACH] or TGL5 [YOR081C]

127. TAG lipase (1-16:1, 2-18:1, 3-16:0), lipid particle (No1)
   4.3862e-09 prot_A0A120K287 [cytoplasm] + pmet_r_3284 [lipid particle] => H+ [lipid particle] + palmitate [lipid particle] + diglyceride (1-16:1, 2-18:1) [lipid particle]
   Genes: LDH1 [A0A120K287_9SACH]

128. TAG lipase (1-16:1, 2-18:1, 3-16:0), lipid particle (No2)
   4.3862e-09 prot_A0A0X8HT89 [cytoplasm] + pmet_r_3284 [lipid particle] => H+ [lipid particle] + palmitate [lipid particle] + diglyceride (1-16:1, 2-18:1) [lipid particle]
   Genes: TGL4 [A0A0X8HT89_9SACH]

129. TAG lipase (1-16:1, 2-18:1, 3-16:0), lipid particle (No3)
   4.3862e-09 prot_A0A0X8HV47 [cytoplasm] + pmet_r_3284 [lipid particle] => H+ [lipid particle] + palmitate [lipid particle] + diglyceride (1-16:1, 2-18:1) [lipid particle]
   Genes: TGL3 [A0A0X8HV47_9SACH]

130. TAG lipase (1-16:1, 2-18:1, 3-16:1), lipid particle (arm)
   triglyceride (1-16:1, 2-18:1, 3-16:1) + H2O => pmet_r_3285  (lipid particle)
   Genes: LDH1 [A0A120K287_9SACH] or TGL4 [A0A0X8HT89_9SACH] or TGL3 [A0A0X8HV47_9SACH] or TGL5 [YOR081C]

131. TAG lipase (1-16:1, 2-18:1, 3-16:1), lipid particle (No1)
   4.3862e-09 prot_A0A120K287 [cytoplasm] + pmet_r_3285 [lipid particle] => H+ [lipid particle] + palmitoleate [lipid particle] + diglyceride (1-16:1, 2-18:1) [lipid particle]
   Genes: LDH1 [A0A120K287_9SACH]

132. TAG lipase (1-16:1, 2-18:1, 3-16:1), lipid particle (No2)
   4.3862e-09 prot_A0A0X8HT89 [cytoplasm] + pmet_r_3285 [lipid particle] => H+ [lipid particle] + palmitoleate [lipid particle] + diglyceride (1-16:1, 2-18:1) [lipid particle]
   Genes: TGL4 [A0A0X8HT89_9SACH]

133. TAG lipase (1-16:1, 2-18:1, 3-16:1), lipid particle (No3)
   4.3862e-09 prot_A0A0X8HV47 [cytoplasm] + pmet_r_3285 [lipid particle] => H+ [lipid particle] + palmitoleate [lipid particle] + diglyceride (1-16:1, 2-18:1) [lipid particle]
   Genes: TGL3 [A0A0X8HV47_9SACH]

134. TAG lipase (1-16:1, 2-18:1, 3-18:0), lipid particle (arm)
   triglyceride (1-16:1, 2-18:1, 3-18:0) + H2O => pmet_r_3286  (lipid particle)
   Genes: LDH1 [A0A120K287_9SACH] or TGL4 [A0A0X8HT89_9SACH] or TGL3 [A0A0X8HV47_9SACH] or TGL5 [YOR081C]

135. TAG lipase (1-16:1, 2-18:1, 3-18:0), lipid particle (No1)
   4.3862e-09 prot_A0A120K287 [cytoplasm] + pmet_r_3286 [lipid particle] => H+ [lipid particle] + stearate [lipid particle] + diglyceride (1-16:1, 2-18:1) [lipid particle]
   Genes: LDH1 [A0A120K287_9SACH]

136. TAG lipase (1-16:1, 2-18:1, 3-18:0), lipid particle (No2)
   4.3862e-09 prot_A0A0X8HT89 [cytoplasm] + pmet_r_3286 [lipid particle] => H+ [lipid particle] + stearate [lipid particle] + diglyceride (1-16:1, 2-18:1) [lipid particle]
   Genes: TGL4 [A0A0X8HT89_9SACH]

137. TAG lipase (1-16:1, 2-18:1, 3-18:0), lipid particle (No3)
   4.3862e-09 prot_A0A0X8HV47 [cytoplasm] + pmet_r_3286 [lipid particle] => H+ [lipid particle] + stearate [lipid particle] + diglyceride (1-16:1, 2-18:1) [lipid particle]
   Genes: TGL3 [A0A0X8HV47_9SACH]

138. TAG lipase (1-16:1, 2-18:1, 3-18:1), lipid particle (arm)
   triglyceride (1-16:1, 2-18:1, 3-18:1) + H2O => pmet_r_3287  (lipid particle)
   Genes: LDH1 [A0A120K287_9SACH] or TGL4 [A0A0X8HT89_9SACH] or TGL3 [A0A0X8HV47_9SACH] or TGL5 [YOR081C]

139. TAG lipase (1-16:1, 2-18:1, 3-18:1), lipid particle (No1)
   4.3862e-09 prot_A0A120K287 [cytoplasm] + pmet_r_3287 [lipid particle] => H+ [lipid particle] + oleate [lipid particle] + diglyceride (1-16:1, 2-18:1) [lipid particle]
   Genes: LDH1 [A0A120K287_9SACH]

140. TAG lipase (1-16:1, 2-18:1, 3-18:1), lipid particle (No2)
   4.3862e-09 prot_A0A0X8HT89 [cytoplasm] + pmet_r_3287 [lipid particle] => H+ [lipid particle] + oleate [lipid particle] + diglyceride (1-16:1, 2-18:1) [lipid particle]
   Genes: TGL4 [A0A0X8HT89_9SACH]

141. TAG lipase (1-16:1, 2-18:1, 3-18:1), lipid particle (No3)
   4.3862e-09 prot_A0A0X8HV47 [cytoplasm] + pmet_r_3287 [lipid particle] => H+ [lipid particle] + oleate [lipid particle] + diglyceride (1-16:1, 2-18:1) [lipid particle]
   Genes: TGL3 [A0A0X8HV47_9SACH]

142. TAG lipase (1-18:0, 2-18:1, 3-16:0), lipid particle (arm)
   triglyceride (1-18:0, 2-18:1, 3-16:0) + H2O => pmet_r_3288  (lipid particle)
   Genes: LDH1 [A0A120K287_9SACH] or TGL4 [A0A0X8HT89_9SACH] or TGL3 [A0A0X8HV47_9SACH] or TGL5 [YOR081C]

143. TAG lipase (1-18:0, 2-18:1, 3-16:0), lipid particle (No1)
   4.3862e-09 prot_A0A120K287 [cytoplasm] + pmet_r_3288 [lipid particle] => H+ [lipid particle] + palmitate [lipid particle] + diglyceride (1-18:0, 2-18:1) [lipid particle]
   Genes: LDH1 [A0A120K287_9SACH]

144. TAG lipase (1-18:0, 2-18:1, 3-16:0), lipid particle (No2)
   4.3862e-09 prot_A0A0X8HT89 [cytoplasm] + pmet_r_3288 [lipid particle] => H+ [lipid particle] + palmitate [lipid particle] + diglyceride (1-18:0, 2-18:1) [lipid particle]
   Genes: TGL4 [A0A0X8HT89_9SACH]

145. TAG lipase (1-18:0, 2-18:1, 3-16:0), lipid particle (No3)
   4.3862e-09 prot_A0A0X8HV47 [cytoplasm] + pmet_r_3288 [lipid particle] => H+ [lipid particle] + palmitate [lipid particle] + diglyceride (1-18:0, 2-18:1) [lipid particle]
   Genes: TGL3 [A0A0X8HV47_9SACH]

146. TAG lipase (1-18:0, 2-18:1, 3-16:1), lipid particle (arm)
   triglyceride (1-18:0, 2-18:1, 3-16:1) + H2O => pmet_r_3289  (lipid particle)
   Genes: LDH1 [A0A120K287_9SACH] or TGL4 [A0A0X8HT89_9SACH] or TGL3 [A0A0X8HV47_9SACH] or TGL5 [YOR081C]

147. TAG lipase (1-18:0, 2-18:1, 3-16:1), lipid particle (No1)
   4.3862e-09 prot_A0A120K287 [cytoplasm] + pmet_r_3289 [lipid particle] => H+ [lipid particle] + palmitoleate [lipid particle] + diglyceride (1-18:0, 2-18:1) [lipid particle]
   Genes: LDH1 [A0A120K287_9SACH]

148. TAG lipase (1-18:0, 2-18:1, 3-16:1), lipid particle (No2)
   4.3862e-09 prot_A0A0X8HT89 [cytoplasm] + pmet_r_3289 [lipid particle] => H+ [lipid particle] + palmitoleate [lipid particle] + diglyceride (1-18:0, 2-18:1) [lipid particle]
   Genes: TGL4 [A0A0X8HT89_9SACH]

149. TAG lipase (1-18:0, 2-18:1, 3-16:1), lipid particle (No3)
   4.3862e-09 prot_A0A0X8HV47 [cytoplasm] + pmet_r_3289 [lipid particle] => H+ [lipid particle] + palmitoleate [lipid particle] + diglyceride (1-18:0, 2-18:1) [lipid particle]
   Genes: TGL3 [A0A0X8HV47_9SACH]

150. TAG lipase (1-18:0, 2-18:1, 3-18:0), lipid particle (arm)
   triglyceride (1-18:0, 2-18:1, 3-18:0) + H2O => pmet_r_3290  (lipid particle)
   Genes: LDH1 [A0A120K287_9SACH] or TGL4 [A0A0X8HT89_9SACH] or TGL3 [A0A0X8HV47_9SACH] or TGL5 [YOR081C]

151. TAG lipase (1-18:0, 2-18:1, 3-18:0), lipid particle (No1)
   4.3862e-09 prot_A0A120K287 [cytoplasm] + pmet_r_3290 [lipid particle] => H+ [lipid particle] + stearate [lipid particle] + diglyceride (1-18:0, 2-18:1) [lipid particle]
   Genes: LDH1 [A0A120K287_9SACH]

152. TAG lipase (1-18:0, 2-18:1, 3-18:0), lipid particle (No2)
   4.3862e-09 prot_A0A0X8HT89 [cytoplasm] + pmet_r_3290 [lipid particle] => H+ [lipid particle] + stearate [lipid particle] + diglyceride (1-18:0, 2-18:1) [lipid particle]
   Genes: TGL4 [A0A0X8HT89_9SACH]

153. TAG lipase (1-18:0, 2-18:1, 3-18:0), lipid particle (No3)
   4.3862e-09 prot_A0A0X8HV47 [cytoplasm] + pmet_r_3290 [lipid particle] => H+ [lipid particle] + stearate [lipid particle] + diglyceride (1-18:0, 2-18:1) [lipid particle]
   Genes: TGL3 [A0A0X8HV47_9SACH]

154. TAG lipase (1-18:0, 2-18:1, 3-18:1), lipid particle (arm)
   triglyceride (1-18:0, 2-18:1, 3-18:1) + H2O => pmet_r_3291  (lipid particle)
   Genes: LDH1 [A0A120K287_9SACH] or TGL4 [A0A0X8HT89_9SACH] or TGL3 [A0A0X8HV47_9SACH] or TGL5 [YOR081C]

155. TAG lipase (1-18:0, 2-18:1, 3-18:1), lipid particle (No1)
   4.3862e-09 prot_A0A120K287 [cytoplasm] + pmet_r_3291 [lipid particle] => H+ [lipid particle] + oleate [lipid particle] + diglyceride (1-18:0, 2-18:1) [lipid particle]
   Genes: LDH1 [A0A120K287_9SACH]

156. TAG lipase (1-18:0, 2-18:1, 3-18:1), lipid particle (No2)
   4.3862e-09 prot_A0A0X8HT89 [cytoplasm] + pmet_r_3291 [lipid particle] => H+ [lipid particle] + oleate [lipid particle] + diglyceride (1-18:0, 2-18:1) [lipid particle]
   Genes: TGL4 [A0A0X8HT89_9SACH]

157. TAG lipase (1-18:0, 2-18:1, 3-18:1), lipid particle (No3)
   4.3862e-09 prot_A0A0X8HV47 [cytoplasm] + pmet_r_3291 [lipid particle] => H+ [lipid particle] + oleate [lipid particle] + diglyceride (1-18:0, 2-18:1) [lipid particle]
   Genes: TGL3 [A0A0X8HV47_9SACH]

158. TAG lipase (1-18:1, 2-18:1, 3-16:0), lipid particle (arm)
   triglyceride (1-18:1, 2-18:1, 3-16:0) + H2O => pmet_r_3292  (lipid particle)
   Genes: LDH1 [A0A120K287_9SACH] or TGL4 [A0A0X8HT89_9SACH] or TGL3 [A0A0X8HV47_9SACH] or TGL5 [YOR081C]

159. TAG lipase (1-18:1, 2-18:1, 3-16:0), lipid particle (No1)
   4.3862e-09 prot_A0A120K287 [cytoplasm] + pmet_r_3292 [lipid particle] => H+ [lipid particle] + palmitate [lipid particle] + diglyceride (1-18:1, 2-18:1) [lipid particle]
   Genes: LDH1 [A0A120K287_9SACH]

160. TAG lipase (1-18:1, 2-18:1, 3-16:0), lipid particle (No2)
   4.3862e-09 prot_A0A0X8HT89 [cytoplasm] + pmet_r_3292 [lipid particle] => H+ [lipid particle] + palmitate [lipid particle] + diglyceride (1-18:1, 2-18:1) [lipid particle]
   Genes: TGL4 [A0A0X8HT89_9SACH]

161. TAG lipase (1-18:1, 2-18:1, 3-16:0), lipid particle (No3)
   4.3862e-09 prot_A0A0X8HV47 [cytoplasm] + pmet_r_3292 [lipid particle] => H+ [lipid particle] + palmitate [lipid particle] + diglyceride (1-18:1, 2-18:1) [lipid particle]
   Genes: TGL3 [A0A0X8HV47_9SACH]

162. TAG lipase (1-18:1, 2-18:1, 3-16:1), lipid particle (arm)
   triglyceride (1-18:1, 2-18:1, 3-16:1) + H2O => pmet_r_3293  (lipid particle)
   Genes: LDH1 [A0A120K287_9SACH] or TGL4 [A0A0X8HT89_9SACH] or TGL3 [A0A0X8HV47_9SACH] or TGL5 [YOR081C]

163. TAG lipase (1-18:1, 2-18:1, 3-16:1), lipid particle (No1)
   4.3862e-09 prot_A0A120K287 [cytoplasm] + pmet_r_3293 [lipid particle] => H+ [lipid particle] + palmitoleate [lipid particle] + diglyceride (1-18:1, 2-18:1) [lipid particle]
   Genes: LDH1 [A0A120K287_9SACH]

164. TAG lipase (1-18:1, 2-18:1, 3-16:1), lipid particle (No2)
   4.3862e-09 prot_A0A0X8HT89 [cytoplasm] + pmet_r_3293 [lipid particle] => H+ [lipid particle] + palmitoleate [lipid particle] + diglyceride (1-18:1, 2-18:1) [lipid particle]
   Genes: TGL4 [A0A0X8HT89_9SACH]

165. TAG lipase (1-18:1, 2-18:1, 3-16:1), lipid particle (No3)
   4.3862e-09 prot_A0A0X8HV47 [cytoplasm] + pmet_r_3293 [lipid particle] => H+ [lipid particle] + palmitoleate [lipid particle] + diglyceride (1-18:1, 2-18:1) [lipid particle]
   Genes: TGL3 [A0A0X8HV47_9SACH]

166. TAG lipase (1-18:1, 2-18:1, 3-18:0), lipid particle (arm)
   triglyceride (1-18:1, 2-18:1, 3-18:0) + H2O => pmet_r_3294  (lipid particle)
   Genes: LDH1 [A0A120K287_9SACH] or TGL4 [A0A0X8HT89_9SACH] or TGL3 [A0A0X8HV47_9SACH] or TGL5 [YOR081C]

167. TAG lipase (1-18:1, 2-18:1, 3-18:0), lipid particle (No1)
   4.3862e-09 prot_A0A120K287 [cytoplasm] + pmet_r_3294 [lipid particle] => H+ [lipid particle] + stearate [lipid particle] + diglyceride (1-18:1, 2-18:1) [lipid particle]
   Genes: LDH1 [A0A120K287_9SACH]

168. TAG lipase (1-18:1, 2-18:1, 3-18:0), lipid particle (No2)
   4.3862e-09 prot_A0A0X8HT89 [cytoplasm] + pmet_r_3294 [lipid particle] => H+ [lipid particle] + stearate [lipid particle] + diglyceride (1-18:1, 2-18:1) [lipid particle]
   Genes: TGL4 [A0A0X8HT89_9SACH]

169. TAG lipase (1-18:1, 2-18:1, 3-18:0), lipid particle (No3)
   4.3862e-09 prot_A0A0X8HV47 [cytoplasm] + pmet_r_3294 [lipid particle] => H+ [lipid particle] + stearate [lipid particle] + diglyceride (1-18:1, 2-18:1) [lipid particle]
   Genes: TGL3 [A0A0X8HV47_9SACH]

170. TAG lipase (1-18:1, 2-18:1, 3-18:1), lipid particle (arm)
   triglyceride (1-18:1, 2-18:1, 3-18:1) + H2O => pmet_r_3295  (lipid particle)
   Genes: LDH1 [A0A120K287_9SACH] or TGL4 [A0A0X8HT89_9SACH] or TGL3 [A0A0X8HV47_9SACH] or TGL5 [YOR081C]

171. TAG lipase (1-18:1, 2-18:1, 3-18:1), lipid particle (No1)
   4.3862e-09 prot_A0A120K287 [cytoplasm] + pmet_r_3295 [lipid particle] => H+ [lipid particle] + oleate [lipid particle] + diglyceride (1-18:1, 2-18:1) [lipid particle]
   Genes: LDH1 [A0A120K287_9SACH]

172. TAG lipase (1-18:1, 2-18:1, 3-18:1), lipid particle (No2)
   4.3862e-09 prot_A0A0X8HT89 [cytoplasm] + pmet_r_3295 [lipid particle] => H+ [lipid particle] + oleate [lipid particle] + diglyceride (1-18:1, 2-18:1) [lipid particle]
   Genes: TGL4 [A0A0X8HT89_9SACH]

173. TAG lipase (1-18:1, 2-18:1, 3-18:1), lipid particle (No3)
   4.3862e-09 prot_A0A0X8HV47 [cytoplasm] + pmet_r_3295 [lipid particle] => H+ [lipid particle] + oleate [lipid particle] + diglyceride (1-18:1, 2-18:1) [lipid particle]
   Genes: TGL3 [A0A0X8HV47_9SACH]

174. PC phospholipase A2 (1-16:0, 2-16:1), lipid particle (No1)
   H2O [lipid particle] + phosphatidylcholine (1-16:0, 2-16:1) [lipid particle] + 4.3862e-09 prot_A0A0X8HT89 [cytoplasm] => H+ [lipid particle] + palmitoleate [lipid particle] + 1-acylglycerophosphocholine (16:0) [lipid particle]
   Genes: TGL4 [A0A0X8HT89_9SACH]

175. PC phospholipase A2 (1-16:1, 2-16:1), lipid particle (No1)
   H2O [lipid particle] + phosphatidylcholine (1-16:1, 2-16:1) [lipid particle] + 4.3862e-09 prot_A0A0X8HT89 [cytoplasm] => H+ [lipid particle] + palmitoleate [lipid particle] + 1-acylglycerophosphocholine (16:1) [lipid particle]
   Genes: TGL4 [A0A0X8HT89_9SACH]

176. PC phospholipase A2 (1-18:0, 2-16:1), lipid particle (No1)
   H2O [lipid particle] + phosphatidylcholine (1-18:0, 2-16:1) [lipid particle] + 4.3862e-09 prot_A0A0X8HT89 [cytoplasm] => H+ [lipid particle] + palmitoleate [lipid particle] + 1-acylglycerophosphocholine (18:0) [lipid particle]
   Genes: TGL4 [A0A0X8HT89_9SACH]

177. PC phospholipase A2 (1-18:1, 2-16:1), lipid particle (No1)
   H2O [lipid particle] + phosphatidylcholine (1-18:1, 2-16:1) [lipid particle] + 4.3862e-09 prot_A0A0X8HT89 [cytoplasm] => H+ [lipid particle] + palmitoleate [lipid particle] + 1-acylglycerophosphocholine (18:1) [lipid particle]
   Genes: TGL4 [A0A0X8HT89_9SACH]

178. PC phospholipase A2 (1-16:0, 2-18:1), lipid particle (No1)
   H2O [lipid particle] + phosphatidylcholine (1-16:0, 2-18:1) [lipid particle] + 4.3862e-09 prot_A0A0X8HT89 [cytoplasm] => H+ [lipid particle] + oleate [lipid particle] + 1-acylglycerophosphocholine (16:0) [lipid particle]
   Genes: TGL4 [A0A0X8HT89_9SACH]

179. PC phospholipase A2 (1-16:1, 2-18:1), lipid particle (No1)
   H2O [lipid particle] + phosphatidylcholine (1-16:1, 2-18:1) [lipid particle] + 4.3862e-09 prot_A0A0X8HT89 [cytoplasm] => H+ [lipid particle] + oleate [lipid particle] + 1-acylglycerophosphocholine (16:1) [lipid particle]
   Genes: TGL4 [A0A0X8HT89_9SACH]

180. PC phospholipase A2 (1-18:0, 2-18:1), lipid particle (No1)
   H2O [lipid particle] + phosphatidylcholine (1-18:0, 2-18:1) [lipid particle] + 4.3862e-09 prot_A0A0X8HT89 [cytoplasm] => H+ [lipid particle] + oleate [lipid particle] + 1-acylglycerophosphocholine (18:0) [lipid particle]
   Genes: TGL4 [A0A0X8HT89_9SACH]

181. PC phospholipase A2 (1-18:1, 2-18:1), lipid particle (No1)
   H2O [lipid particle] + phosphatidylcholine (1-18:1, 2-18:1) [lipid particle] + 4.3862e-09 prot_A0A0X8HT89 [cytoplasm] => H+ [lipid particle] + oleate [lipid particle] + 1-acylglycerophosphocholine (18:1) [lipid particle]
   Genes: TGL4 [A0A0X8HT89_9SACH]

182. PE phospholipase A2 (1-16:0, 2-16:1), lipid particle (No1)
   H2O [lipid particle] + phosphatidylethanolamine (1-16:0, 2-16:1) [lipid particle] + 4.3862e-09 prot_A0A0X8HT89 [cytoplasm] => H+ [lipid particle] + palmitoleate [lipid particle] + 1-acylglycerophosphoethanolamine (16:0) [lipid particle]
   Genes: TGL4 [A0A0X8HT89_9SACH]

183. PE phospholipase A2 (1-16:1, 2-16:1), lipid particle (No1)
   H2O [lipid particle] + phosphatidylethanolamine (1-16:1, 2-16:1) [lipid particle] + 4.3862e-09 prot_A0A0X8HT89 [cytoplasm] => H+ [lipid particle] + palmitoleate [lipid particle] + 1-acylglycerophosphoethanolamine (16:1) [lipid particle]
   Genes: TGL4 [A0A0X8HT89_9SACH]

184. PE phospholipase A2 (1-18:0, 2-16:1), lipid particle (No1)
   H2O [lipid particle] + phosphatidylethanolamine (1-18:0, 2-16:1) [lipid particle] + 4.3862e-09 prot_A0A0X8HT89 [cytoplasm] => H+ [lipid particle] + palmitoleate [lipid particle] + 1-acylglycerophosphoethanolamine (18:0) [lipid particle]
   Genes: TGL4 [A0A0X8HT89_9SACH]

185. PE phospholipase A2 (1-18:1, 2-16:1), lipid particle (No1)
   H2O [lipid particle] + phosphatidylethanolamine (1-18:1, 2-16:1) [lipid particle] + 4.3862e-09 prot_A0A0X8HT89 [cytoplasm] => H+ [lipid particle] + palmitoleate [lipid particle] + 1-acylglycerophosphoethanolamine (18:1) [lipid particle]
   Genes: TGL4 [A0A0X8HT89_9SACH]

186. PE phospholipase A2 (1-16:0, 2-18:1), lipid particle (No1)
   H2O [lipid particle] + phosphatidylethanolamine (1-16:0, 2-18:1) [lipid particle] + 4.3862e-09 prot_A0A0X8HT89 [cytoplasm] => H+ [lipid particle] + oleate [lipid particle] + 1-acylglycerophosphoethanolamine (16:0) [lipid particle]
   Genes: TGL4 [A0A0X8HT89_9SACH]

187. PE phospholipase A2 (1-16:1, 2-18:1), lipid particle (No1)
   H2O [lipid particle] + phosphatidylethanolamine (1-16:1, 2-18:1) [lipid particle] + 4.3862e-09 prot_A0A0X8HT89 [cytoplasm] => H+ [lipid particle] + oleate [lipid particle] + 1-acylglycerophosphoethanolamine (16:1) [lipid particle]
   Genes: TGL4 [A0A0X8HT89_9SACH]

188. PE phospholipase A2 (1-18:0, 2-18:1), lipid particle (No1)
   H2O [lipid particle] + phosphatidylethanolamine (1-18:0, 2-18:1) [lipid particle] + 4.3862e-09 prot_A0A0X8HT89 [cytoplasm] => H+ [lipid particle] + oleate [lipid particle] + 1-acylglycerophosphoethanolamine (18:0) [lipid particle]
   Genes: TGL4 [A0A0X8HT89_9SACH]

189. PE phospholipase A2 (1-18:1, 2-18:1), lipid particle (No1)
   H2O [lipid particle] + phosphatidylethanolamine (1-18:1, 2-18:1) [lipid particle] + 4.3862e-09 prot_A0A0X8HT89 [cytoplasm] => H+ [lipid particle] + oleate [lipid particle] + 1-acylglycerophosphoethanolamine (18:1) [lipid particle]
   Genes: TGL4 [A0A0X8HT89_9SACH]

190. acyl-CoA:sterol acyltransferase (oleoyl-CoA:episterol), ER membrane, EC 2.3.1.26
   oleoyl-CoA + episterol => coenzyme A + episteryl oleate  (endoplasmic reticulum membrane)
   Genes: ARE1 [YCR048W]

191. acyl-CoA:sterol acyltransferase (oleoyl-CoA:episterol), ER membrane (reversible), EC 2.3.1.26
   coenzyme A + episteryl oleate => oleoyl-CoA + episterol  (endoplasmic reticulum membrane)
   Genes: ARE1 [YCR048W]

192. acyl-CoA:sterol acyltransferase (oleoyl-CoA:ergosterol), ER membrane, EC 2.3.1.26
   oleoyl-CoA + ergosterol => coenzyme A + ergosteryl oleate  (endoplasmic reticulum membrane)
   Genes: ARE1 [YCR048W] or AW171_hschr53414 [A0A109UZF8_9SACH]

193. acyl-CoA:sterol acyltransferase (oleoyl-CoA:ergosterol), ER membrane (reversible), EC 2.3.1.26
   coenzyme A + ergosteryl oleate => oleoyl-CoA + ergosterol  (endoplasmic reticulum membrane)
   Genes: ARE1 [YCR048W] or AW171_hschr53414 [A0A109UZF8_9SACH]

194. acyl-CoA:sterol acyltransferase (oleoyl-CoA:fecosterol), ER membrane, EC 2.3.1.26
   oleoyl-CoA + fecosterol => coenzyme A + fecosteryl oleate  (endoplasmic reticulum membrane)
   Genes: ARE1 [YCR048W]

195. acyl-CoA:sterol acyltransferase (oleoyl-CoA:fecosterol), ER membrane (reversible), EC 2.3.1.26
   coenzyme A + fecosteryl oleate => oleoyl-CoA + fecosterol  (endoplasmic reticulum membrane)
   Genes: ARE1 [YCR048W]

196. acyl-CoA:sterol acyltransferase (oleoyl-CoA:lanosterol), ER membrane, EC 2.3.1.26
   oleoyl-CoA + lanosterol => coenzyme A + lanosteryl oleate  (endoplasmic reticulum membrane)
   Genes: ARE1 [YCR048W]

197. acyl-CoA:sterol acyltransferase (oleoyl-CoA:lanosterol), ER membrane (reversible), EC 2.3.1.26
   coenzyme A + lanosteryl oleate => oleoyl-CoA + lanosterol  (endoplasmic reticulum membrane)
   Genes: ARE1 [YCR048W]

198. acyl-CoA:sterol acyltransferase (oleoyl-CoA:zymosterol), ER membrane, EC 2.3.1.26
   oleoyl-CoA + zymosterol => coenzyme A + zymosteryl oleate  (endoplasmic reticulum membrane)
   Genes: ARE1 [YCR048W]

199. acyl-CoA:sterol acyltransferase (oleoyl-CoA:zymosterol), ER membrane (reversible), EC 2.3.1.26
   coenzyme A + zymosteryl oleate => oleoyl-CoA + zymosterol  (endoplasmic reticulum membrane)
   Genes: ARE1 [YCR048W]

200. diacylglycerol acyltransferase (1-16:0, 2-16:1, 3-18:1), ER membrane, EC 2.3.1.20, 2.3.1.22, 2.3.1.26
   oleoyl-CoA + diglyceride (1-16:0, 2-16:1) => coenzyme A + triglyceride (1-16:0, 2-16:1, 3-18:1)  (endoplasmic reticulum membrane)
   Genes: ARE1 [YCR048W] or AW171_hschr53414 [A0A109UZF8_9SACH]

201. diacylglycerol acyltransferase (1-16:0, 2-18:1, 3-18:1), ER membrane, EC 2.3.1.20, 2.3.1.22, 2.3.1.26
   oleoyl-CoA + diglyceride (1-16:0, 2-18:1) => coenzyme A + triglyceride (1-16:0, 2-18:1, 3-18:1)  (endoplasmic reticulum membrane)
   Genes: ARE1 [YCR048W] or AW171_hschr53414 [A0A109UZF8_9SACH]

202. diacylglycerol acyltransferase (1-16:1, 2-16:1, 3-18:1), ER membrane, EC 2.3.1.20, 2.3.1.22, 2.3.1.26
   oleoyl-CoA + diglyceride (1-16:1, 2-16:1) => coenzyme A + triglyceride (1-16:1, 2-16:1, 3-18:1)  (endoplasmic reticulum membrane)
   Genes: ARE1 [YCR048W] or AW171_hschr53414 [A0A109UZF8_9SACH]

203. diacylglycerol acyltransferase (1-16:1, 2-18:1, 3-18:1), ER membrane, EC 2.3.1.20, 2.3.1.22, 2.3.1.26
   oleoyl-CoA + diglyceride (1-16:1, 2-18:1) => coenzyme A + triglyceride (1-16:1, 2-18:1, 3-18:1)  (endoplasmic reticulum membrane)
   Genes: ARE1 [YCR048W] or AW171_hschr53414 [A0A109UZF8_9SACH]

204. diacylglycerol acyltransferase (1-18:0, 2-16:1, 3-18:1), ER membrane, EC 2.3.1.20, 2.3.1.22, 2.3.1.26
   oleoyl-CoA + diglyceride (1-18:0, 2-16:1) => coenzyme A + triglyceride (1-18:0, 2-16:1, 3-18:1)  (endoplasmic reticulum membrane)
   Genes: ARE1 [YCR048W] or AW171_hschr53414 [A0A109UZF8_9SACH]

205. diacylglycerol acyltransferase (1-18:0, 2-18:1, 3-18:1), ER membrane, EC 2.3.1.20, 2.3.1.22, 2.3.1.26
   oleoyl-CoA + diglyceride (1-18:0, 2-18:1) => coenzyme A + triglyceride (1-18:0, 2-18:1, 3-18:1)  (endoplasmic reticulum membrane)
   Genes: ARE1 [YCR048W] or AW171_hschr53414 [A0A109UZF8_9SACH]

206. diacylglycerol acyltransferase (1-18:1, 2-16:1, 3-18:1), ER membrane, EC 2.3.1.20, 2.3.1.22, 2.3.1.26
   oleoyl-CoA + diglyceride (1-18:1, 2-16:1) => coenzyme A + triglyceride (1-18:1, 2-16:1, 3-18:1)  (endoplasmic reticulum membrane)
   Genes: ARE1 [YCR048W] or AW171_hschr53414 [A0A109UZF8_9SACH]

207. diacylglycerol acyltransferase (1-18:1, 2-18:1, 3-18:1), ER membrane, EC 2.3.1.20, 2.3.1.22, 2.3.1.26
   oleoyl-CoA + diglyceride (1-18:1, 2-18:1) => coenzyme A + triglyceride (1-18:1, 2-18:1, 3-18:1)  (endoplasmic reticulum membrane)
   Genes: ARE1 [YCR048W] or AW171_hschr53414 [A0A109UZF8_9SACH]

208. acyl-CoA:sterol acyltransferase (palmitoleoyl-CoA:zymosterol), ER membrane, EC 2.3.1.26
   palmitoleoyl-CoA(4-) + zymosterol => coenzyme A + zymosteryl palmitoleate  (endoplasmic reticulum membrane)
   Genes: ARE1 [YCR048W]

209. acyl-CoA:sterol acyltransferase (palmitoleoyl-CoA:zymosterol), ER membrane (reversible), EC 2.3.1.26
   coenzyme A + zymosteryl palmitoleate => palmitoleoyl-CoA(4-) + zymosterol  (endoplasmic reticulum membrane)
   Genes: ARE1 [YCR048W]

210. acyl-CoA:sterol acyltransferase (palmitoleoyl-CoA:episterol), ER membrane, EC 2.3.1.26
   palmitoleoyl-CoA(4-) + episterol => coenzyme A + episteryl palmitoleate  (endoplasmic reticulum membrane)
   Genes: ARE1 [YCR048W]

211. acyl-CoA:sterol acyltransferase (palmitoleoyl-CoA:episterol), ER membrane (reversible), EC 2.3.1.26
   coenzyme A + episteryl palmitoleate => palmitoleoyl-CoA(4-) + episterol  (endoplasmic reticulum membrane)
   Genes: ARE1 [YCR048W]

212. acyl-CoA:sterol acyltransferase (palmitoleoyl-CoA:ergosterol), ER membrane, EC 2.3.1.26
   palmitoleoyl-CoA(4-) + ergosterol => coenzyme A + ergosteryl palmitoleate  (endoplasmic reticulum membrane)
   Genes: ARE1 [YCR048W] or AW171_hschr53414 [A0A109UZF8_9SACH]

213. acyl-CoA:sterol acyltransferase (palmitoleoyl-CoA:ergosterol), ER membrane (reversible), EC 2.3.1.26
   coenzyme A + ergosteryl palmitoleate => palmitoleoyl-CoA(4-) + ergosterol  (endoplasmic reticulum membrane)
   Genes: ARE1 [YCR048W] or AW171_hschr53414 [A0A109UZF8_9SACH]

214. acyl-CoA:sterol acyltransferase (palmitoleoyl-CoA:fecosterol), ER membrane, EC 2.3.1.26
   palmitoleoyl-CoA(4-) + fecosterol => coenzyme A + fecosteryl palmitoleate  (endoplasmic reticulum membrane)
   Genes: ARE1 [YCR048W]

215. acyl-CoA:sterol acyltransferase (palmitoleoyl-CoA:fecosterol), ER membrane (reversible), EC 2.3.1.26
   coenzyme A + fecosteryl palmitoleate => palmitoleoyl-CoA(4-) + fecosterol  (endoplasmic reticulum membrane)
   Genes: ARE1 [YCR048W]

216. acyl-CoA:sterol acyltransferase (palmitoleoyl-CoA:lanosterol), ER membrane, EC 2.3.1.26
   palmitoleoyl-CoA(4-) + lanosterol => coenzyme A + lanosteryl palmitoleate  (endoplasmic reticulum membrane)
   Genes: ARE1 [YCR048W]

217. acyl-CoA:sterol acyltransferase (palmitoleoyl-CoA:lanosterol), ER membrane (reversible), EC 2.3.1.26
   coenzyme A + lanosteryl palmitoleate => palmitoleoyl-CoA(4-) + lanosterol  (endoplasmic reticulum membrane)
   Genes: ARE1 [YCR048W]

218. diacylglycerol acyltransferase (1-16:0, 2-16:1, 3-16:1), ER membrane, EC 2.3.1.20, 2.3.1.22, 2.3.1.26
   palmitoleoyl-CoA(4-) + diglyceride (1-16:0, 2-16:1) => coenzyme A + triglyceride (1-16:0, 2-16:1, 3-16:1)  (endoplasmic reticulum membrane)
   Genes: ARE1 [YCR048W] or AW171_hschr53414 [A0A109UZF8_9SACH]

219. diacylglycerol acyltransferase (1-16:0, 2-18:1, 3-16:1), ER membrane, EC 2.3.1.20, 2.3.1.22, 2.3.1.26
   palmitoleoyl-CoA(4-) + diglyceride (1-16:0, 2-18:1) => coenzyme A + triglyceride (1-16:0, 2-18:1, 3-16:1)  (endoplasmic reticulum membrane)
   Genes: ARE1 [YCR048W] or AW171_hschr53414 [A0A109UZF8_9SACH]

220. diacylglycerol acyltransferase (1-16:1, 2-16:1, 3-16:1), ER membrane, EC 2.3.1.20, 2.3.1.22, 2.3.1.26
   palmitoleoyl-CoA(4-) + diglyceride (1-16:1, 2-16:1) => coenzyme A + triglyceride (1-16:1, 2-16:1, 3-16:1)  (endoplasmic reticulum membrane)
   Genes: ARE1 [YCR048W] or AW171_hschr53414 [A0A109UZF8_9SACH]

221. diacylglycerol acyltransferase (1-16:1, 2-18:1, 3-16:1), ER membrane, EC 2.3.1.20, 2.3.1.22, 2.3.1.26
   palmitoleoyl-CoA(4-) + diglyceride (1-16:1, 2-18:1) => coenzyme A + triglyceride (1-16:1, 2-18:1, 3-16:1)  (endoplasmic reticulum membrane)
   Genes: ARE1 [YCR048W] or AW171_hschr53414 [A0A109UZF8_9SACH]

222. diacylglycerol acyltransferase (1-18:0, 2-16:1, 3-16:1), ER membrane, EC 2.3.1.20, 2.3.1.22, 2.3.1.26
   palmitoleoyl-CoA(4-) + diglyceride (1-18:0, 2-16:1) => coenzyme A + triglyceride (1-18:0, 2-16:1, 3-16:1)  (endoplasmic reticulum membrane)
   Genes: ARE1 [YCR048W] or AW171_hschr53414 [A0A109UZF8_9SACH]

223. diacylglycerol acyltransferase (1-18:0, 2-18:1, 3-16:1), ER membrane, EC 2.3.1.20, 2.3.1.22, 2.3.1.26
   palmitoleoyl-CoA(4-) + diglyceride (1-18:0, 2-18:1) => coenzyme A + triglyceride (1-18:0, 2-18:1, 3-16:1)  (endoplasmic reticulum membrane)
   Genes: ARE1 [YCR048W] or AW171_hschr53414 [A0A109UZF8_9SACH]

224. diacylglycerol acyltransferase (1-18:1, 2-16:1, 3-16:1), ER membrane, EC 2.3.1.20, 2.3.1.22, 2.3.1.26
   palmitoleoyl-CoA(4-) + diglyceride (1-18:1, 2-16:1) => coenzyme A + triglyceride (1-18:1, 2-16:1, 3-16:1)  (endoplasmic reticulum membrane)
   Genes: ARE1 [YCR048W] or AW171_hschr53414 [A0A109UZF8_9SACH]

225. diacylglycerol acyltransferase (1-18:1, 2-18:1, 3-16:1), ER membrane, EC 2.3.1.20, 2.3.1.22, 2.3.1.26
   palmitoleoyl-CoA(4-) + diglyceride (1-18:1, 2-18:1) => coenzyme A + triglyceride (1-18:1, 2-18:1, 3-16:1)  (endoplasmic reticulum membrane)
   Genes: ARE1 [YCR048W] or AW171_hschr53414 [A0A109UZF8_9SACH]